MapMan bin: RNA processing > organelle machinery > ribonuclease activities > endoribonuclease (RNC3/4)
Species: Miscanthus sinensis
Database: MapMan bin assignment (PLAZA 5.0)
Identifier: 16.11.1.8
Parent bin: RNA processing > organelle machinery > ribonuclease activities

Genes assigned to this bin (2):
- Misin06G025600
- Misin05G032600
